Lipid IV(A) biosynthesis in Alteromonas profundi

Class: Glycolipid biosynthesis. Proteins placed by automatic annotation (unreviewed entries).

Sub-pathway: lipid IV(A) from (3R)-3-hydroxytetradecanoyl-[acyl-carrier-protein] and UDP-N-acetyl-alpha-D-glucosamine
Step 1 of 6: acyl-[acyl-carrier-protein]--UDP-N-acetylglucosamine O-acyltransferase (EC 2.3.1.129). Genes: lpxA (GTH32_01215, A0A7X5LI89)
  a (3R)-hydroxyacyl-[ACP] + UDP-N-acetyl-alpha-D-glucosamine = a UDP-3-O-[(3R)-3-hydroxyacyl]-N-acetyl-alpha-D-glucosamine + holo-[ACP] [RHEA:67812]
Step 2 of 6: UDP-3-O-acyl-N-acetylglucosamine deacetylase (EC 3.5.1.108). Genes: lpxC (GTH32_03095, A0A7X5RK21)
  a UDP-3-O-[(3R)-3-hydroxyacyl]-N-acetyl-alpha-D-glucosamine + H2O = a UDP-3-O-[(3R)-3-hydroxyacyl]-alpha-D-glucosamine + acetate [RHEA:67816]
Step 4 of 6: UDP-2,3-diacylglucosamine diphosphatase (EC 3.6.1.54). Genes: lpxH (GTH32_12000, A0A7X5LM90)
  UDP-2-N,3-O-bis[(3R)-3-hydroxytetradecanoyl]-alpha-D-glucosamine + H2O = 2-N,3-O-bis[(3R)-3-hydroxytetradecanoyl]-alpha-D-glucosaminyl 1-phosphate + UMP + 2 H(+) [RHEA:25213]
Step 6 of 6: tetraacyldisaccharide 4'-kinase (EC 2.7.1.130). Genes: lpxK (GTH32_10345, A0A7X5LLJ7)
  a lipid A disaccharide + ATP = a lipid IVA + ADP + H(+) [RHEA:67840]
